MapMan bin: Vesicle trafficking > post-Golgi trafficking > clathrin coated vesicle (CCV) machinery > CCV accessory factor activities
Species: Petunia axillaris
Database: MapMan bin assignment (PLAZA 5.0)
Identifier: 22.3.1.8
Parent bin: Vesicle trafficking > post-Golgi trafficking > clathrin coated vesicle (CCV) machinery
Child terms with annotated genes: Vesicle trafficking > post-Golgi trafficking > clathrin coated vesicle (CCV) machinery > CCV accessory factor activities > clathrin assembly protein (AP180) (2); Vesicle trafficking > post-Golgi trafficking > clathrin coated vesicle (CCV) machinery > CCV accessory factor activities > adaptor protein (ECA1/2) (6); Vesicle trafficking > post-Golgi trafficking > clathrin coated vesicle (CCV) machinery > CCV accessory factor activities > regulatory protein (MTV1) (1); Vesicle trafficking > post-Golgi trafficking > clathrin coated vesicle (CCV) machinery > CCV accessory factor activities > clathrin uncoating protein (AUL) (7); Vesicle trafficking > post-Golgi trafficking > clathrin coated vesicle (CCV) machinery > CCV accessory factor activities > clathrin assembly protein (PICALM9) (2)

Vesicle trafficking > post-Golgi trafficking > clathrin coated vesicle (CCV) machinery > CCV accessory factor activities > clathrin assembly protein (AP180) (2):
Peaxi162Scf00047g00204, Peaxi162Scf00921g00216

Vesicle trafficking > post-Golgi trafficking > clathrin coated vesicle (CCV) machinery > CCV accessory factor activities > adaptor protein (ECA1/2) (6):
Peaxi162Scf00006g02414 Peaxi162Scf00723g00420 Peaxi162Scf00124g00044 Peaxi162Scf00376g00014 Peaxi162Scf00001g00054 Peaxi162Scf00152g01224

Vesicle trafficking > post-Golgi trafficking > clathrin coated vesicle (CCV) machinery > CCV accessory factor activities > regulatory protein (MTV1) (1):
Peaxi162Scf00090g00073

Vesicle trafficking > post-Golgi trafficking > clathrin coated vesicle (CCV) machinery > CCV accessory factor activities > clathrin uncoating protein (AUL) (7):
Peaxi162Scf00140g00022 Peaxi162Scf00366g00623 Peaxi162Scf00057g00427 Peaxi162Scf00465g00819 Peaxi162Scf00051g00193 Peaxi162Scf00424g00069 Peaxi162Scf00390g00124

Vesicle trafficking > post-Golgi trafficking > clathrin coated vesicle (CCV) machinery > CCV accessory factor activities > clathrin assembly protein (PICALM9) (2):
Peaxi162Scf00033g00202, Peaxi162Scf00337g00002
